CMP-3-deoxy-D-manno-octulosonate biosynthesis in Biostraticola tofi

Class: Nucleotide-sugar biosynthesis. Proteins placed by automatic annotation (unreviewed entries).

Sub-pathway: CMP-3-deoxy-D-manno-octulosonate from 3-deoxy-D-manno-octulosonate and CTP
Step 1 of 1: 3-deoxy-manno-octulosonate cytidylyltransferase (EC 2.7.7.38). Genes: kdsB (EDC52_103239, A0A4R3Z2U9)
  3-deoxy-alpha-D-manno-oct-2-ulosonate + CTP = CMP-3-deoxy-beta-D-manno-octulosonate + diphosphate [RHEA:23448]
